2-deoxy-D-ribose 1-phosphate degradation in Mixta gaviniae

Class: Carbohydrate degradation. Proteins placed by automatic annotation (unreviewed entries).

Sub-pathway: D-glyceraldehyde 3-phosphate and acetaldehyde from 2-deoxy-alpha-D-ribose 1-phosphate
Step 2 of 2: deoxyribose-phosphate aldolase (EC 4.1.2.4). Genes: deoC (C2E15_03905, A0A2L0ICS3)
  2-deoxy-D-ribose 5-phosphate = D-glyceraldehyde 3-phosphate + acetaldehyde [RHEA:12821]
